Methylglyoxal Metabolism in Desulfotomaculum arcticum DSM 17038
Subsystem of EMBL GEMs Desulfotomaculum arcticum DSM 17038, a genome-scale metabolic model of Desulfotomaculum arcticum DSM 17038. It holds 3 reactions and 3 genes.
The model file names no subsystems; reactions are grouped by the subsystem or pathway that their identifiers have in BiGG, VMH, KEGG or MetaCyc, so a group may be only a fragment of its pathway.

- H2O + (R)-S-Lactoylglutathione => Reduced glutathione + H+ + D-Lactate in the cytosol. Hydroxyacylglutathione hydrolase (EC 3.1.2.6), encoded by WP_092475856.1.
- Dihydroxyacetone phosphate => Methylglyoxal + Phosphate in the cytosol. Methylglyoxal synthase (EC 4.2.3.3), spontaneous (no gene).
- H+ + Methylglyoxal + NADPH => Acetol + NADP+ in the cytosol. Aldose reductase (methylglyoxal) (EC 1.1.1.-), encoded by WP_092473848.1 or WP_092475630.1.